MapMan bin: Cellular respiration > oxidative phosphorylation > NADH dehydrogenase complex > non-core modules > alpha subcomplex > component NDUFA9
Species: Brassica rapa
Database: MapMan bin assignment (PLAZA 5.0)
Identifier: 2.4.1.4.1.8
Parent bin: Cellular respiration > oxidative phosphorylation > NADH dehydrogenase complex > non-core modules > alpha subcomplex

Genes assigned to this bin (3):
- BraA09t36931Z
- BraA07t27827Z
- BraA09t41279Z
